Pyridoxine 5'-phosphate biosynthesis in Paraperlucidibaca baekdonensis

Class: Cofactor biosynthesis. Proteins placed by automatic annotation (unreviewed entries).

Sub-pathway: pyridoxine 5'-phosphate from D-erythrose 4-phosphate
Step 2 of 5: 4-phosphoerythronate dehydrogenase (EC 1.1.1.290). Genes: pdxB (DFR26_1508, A0A3E0H317)
  4-phospho-D-erythronate + NAD(+) = (R)-3-hydroxy-2-oxo-4-phosphooxybutanoate + NADH + H(+) [RHEA:18829]
Step 3 of 5: phosphoserine transaminase (EC 2.6.1.52). Genes: serC (DFR26_2011, A0A3E0H263)
  4-(phosphooxy)-L-threonine + 2-oxoglutarate = (R)-3-hydroxy-2-oxo-4-phosphooxybutanoate + L-glutamate [RHEA:16573]
  O-phospho-L-serine + 2-oxoglutarate = 3-phosphooxypyruvate + L-glutamate [RHEA:14329]
Step 4 of 5: 4-hydroxythreonine-4-phosphate dehydrogenase (EC 1.1.1.262). Genes: pdxA (DFR26_0553, A0A3E0HAU7)
  4-(phosphooxy)-L-threonine + NAD(+) = 3-amino-2-oxopropyl phosphate + CO2 + NADH [RHEA:32275]
Step 5 of 5: pyridoxine 5'-phosphate synthase (EC 2.6.99.2). Genes: pdxJ (DFR26_1661, A0A3E0H3I9)
  3-amino-2-oxopropyl phosphate + 1-deoxy-D-xylulose 5-phosphate = pyridoxine 5'-phosphate + phosphate + 2 H2O + H(+) [RHEA:15265]
